Target: Tcaf1
Organism: Mus musculus (translated from human by orthology)
Evidence: text mining, prediction, high-throughput screens or automatic expansion of pathway diagrams; not curated as such by hand
Identifier: Q8BNE1
Protein name: TRPM8 channel-associated factor 1

Text-mined or predicted regulation:
1. Foxo1 (Forkhead box protein O1) induces transcription of Tcaf1 [TFactS, DoRothEA confidence D; PMID 12351634]
2. Transcription factors without a cited paper, each regulates transcription of Tcaf1: Arid3a, Etv4, Hbp1, Hhex, Hmgn3, Mybl2, Zhx2, Znf740 [ReMap, DoRothEA confidence D]; Cebpa, Ctcf, Ets1, Fos, Foxa1, Gata2, Gata3, Prdm14, Sox2, Stat1, Tfap2c [PAZAR, DoRothEA confidence D]; Egr1, Hnf4a [ENCODE-proximal, PAZAR, DoRothEA confidence D]